Ectoine biosynthesis in Photobacterium lipolyticum

Class: Amine and polyamine biosynthesis. Proteins placed by automatic annotation (unreviewed entries).

Sub-pathway: L-ectoine from L-aspartate 4-semialdehyde
Step 1 of 3: diaminobutyrate--2-oxoglutarate transaminase (EC 2.6.1.76). Genes: ectB (C9I89_08600, A0A2T3N0L9)
  L-2,4-diaminobutanoate + 2-oxoglutarate = L-aspartate 4-semialdehyde + L-glutamate [RHEA:11160]
Step 2 of 3: diaminobutyrate acetyltransferase (EC 2.3.1.178). Genes: ectA (C9I89_08605, A0A2T3N0I6)
  L-2,4-diaminobutanoate + acetyl-CoA = (2S)-4-acetamido-2-aminobutanoate + CoA + H(+) [RHEA:16901]
Step 3 of 3: ectoine synthase (EC 4.2.1.108). Genes: ectC (C9I89_08595, A0A2T3N0T2)
  (2S)-4-acetamido-2-aminobutanoate = L-ectoine + H2O [RHEA:17281]
